5-phospho-alpha-D-ribose 1-diphosphate biosynthesis in Psychrobacter sanguinis

Class: Metabolic intermediate biosynthesis. Proteins placed by automatic annotation (unreviewed entries).

Sub-pathway: 5-phospho-alpha-D-ribose 1-diphosphate from D-ribose 5-phosphate (route I)
Step 1 of 1: ribose-phosphate diphosphokinase (EC 2.7.6.1). Genes: prs (GB996_09805, A0A844M2B1)
  D-ribose 5-phosphate + ATP = 5-phospho-alpha-D-ribose 1-diphosphate + AMP + H(+) [RHEA:15609]
